EMBL GEMs Acidithiobacillus thiooxidans ATCC 19377: Transport, Outer Membrane Porin
Organism: Acidithiobacillus thiooxidans ATCC 19377
53 reactions and 5 genes.
The model file names no subsystems; reactions are grouped by the subsystem or pathway that their identifiers have in BiGG, VMH, KEGG or MetaCyc, so a group may be only a fragment of its pathway.

- (R)-Propane-1,2-diol [extracellular space] <=> (R)-Propane-1,2-diol [periplasm]. (R)-Propane-1,2-diol transport via diffusion (extracellular to periplasm), no gene assigned.
- (S)-Propane-1,2-diol [extracellular space] <=> (S)-Propane-1,2-diol [periplasm]. (S)-Propane-1,2-diol transport via diffusion (extracellular to periplasm), no gene assigned.
- Acetate [extracellular space] <=> Acetate [periplasm]. Acetate transport via diffusion (extracellular to periplasm), encoded by WP_010637586.1 or GCD22_RS00790 [WP_010640703_1].
- Agmatine [extracellular space] <=> Agmatine [periplasm]. Agmatine transport via diffusion (extracellular to periplasm), no gene assigned.
- L-Arabinose [extracellular space] <=> L-Arabinose [periplasm]. L-arabinose transport via diffusion (extracellular to periplasm), no gene assigned.
- Arsenite [extracellular space] <=> Arsenite [periplasm]. Arsenite transport via diffusion (extracellular to periplasm), no gene assigned.
- Butyrate (n-C4:0) [extracellular space] <=> Butyrate (n-C4:0) [periplasm]. Butyrate transport via diffusion (extracellular to periplasm), encoded by WP_010637586.1 or GCD22_RS00790 [WP_010640703_1].
- Calcium [extracellular space] <=> Calcium [periplasm]. Calcium (Ca+2) transport via diffusion (extracellular to periplasm) (EC 3.6.3.8), encoded by WP_010637586.1 or GCD22_RS00790 [WP_010640703_1].
- Cadmium [extracellular space] <=> Cadmium [periplasm]. Cadmium (Cd+2) transport via diffusion (extracellular to periplasm), encoded by WP_010637586.1 or GCD22_RS00790 [WP_010640703_1].
- Chloride [extracellular space] <=> Chloride [periplasm]. Chloride (Cl-1) transport via diffusion (extracellular to periplasm), encoded by WP_010637586.1 or GCD22_RS00790 [WP_010640703_1].
- CO2 [extracellular space] <=> CO2 [periplasm]. CO2 transport via diffusion (extracellular to periplasm), encoded by WP_010637586.1 or GCD22_RS00790 [WP_010640703_1].
- Co2+ [extracellular space] <=> Co2+ [periplasm]. Cobalt (Co+2) transport via diffusion (extracellular to periplasm), encoded by WP_010637586.1 or GCD22_RS00790 [WP_010640703_1].
- Cu2+ [extracellular space] <=> Cu2+ [periplasm]. Copper (Cu+2) transport via diffusion (extracellular to periplasm), encoded by WP_010637586.1 or GCD22_RS00790 [WP_010640703_1].
- Cu+ [extracellular space] <=> Cu+ [periplasm]. Copper (Cu+1) transport via diffusion (extracellular to periplasm), encoded by WP_010637586.1 or GCD22_RS00790 [WP_010640703_1].
- Decanoate (n-C10:0) [extracellular space] <=> Decanoate (n-C10:0) [periplasm]. Decanoate transport via diffusion (extracellular to periplasm), no gene assigned.
- Ethanol [extracellular space] <=> Ethanol [periplasm]. Ethanol transport via diffusion (extracellular to periplasm), encoded by WP_010637586.1 or GCD22_RS00790 [WP_010640703_1].
- Fe2+ [extracellular space] <=> Fe2+ [periplasm]. Iron (II) transport via diffusion (extracellular to periplasm), encoded by WP_010637586.1 or GCD22_RS00790 [WP_010640703_1].
- Fe3+ [extracellular space] <=> Fe3+ [periplasm]. Iron (III) transport via diffusion (extracellular to periplasm), encoded by WP_010637586.1 or GCD22_RS00790 [WP_010640703_1].
- Formamide [extracellular space] <=> Formamide [periplasm]. Formamide transport via diffusion extracellular to periplasm, no gene assigned.
- Formate [extracellular space] <=> Formate [periplasm]. Formate transport via diffusion (extracellular to periplasm), encoded by WP_010637586.1 or GCD22_RS00790 [WP_010640703_1].
- Sn-Glycero-3-phosphoethanolamine [extracellular space] <=> Sn-Glycero-3-phosphoethanolamine [periplasm]. Glycero-3-phosphoethanolamine transport via diffusion (extracellular to periplasm), no gene assigned.
- Beta D-Galactose [extracellular space] <=> Beta D-Galactose [periplasm]. Beta D-galactose transport via diffusion (extracellular to periplasm), no gene assigned.
- D-Glucose [extracellular space] <=> D-Glucose [periplasm]. Glucose transport via diffusion (extracellular to periplasm), no gene assigned.
- D-Glucuronate [extracellular space] <=> D-Glucuronate [periplasm]. D-glucuronat transport via diffusion (extracellular to periplasm), encoded by WP_010637586.1 or GCD22_RS00790 [WP_010640703_1].
- Glycerol [extracellular space] <=> Glycerol [periplasm]. Glycerol transport via diffusion (extracellular to periplasm), encoded by WP_010637586.1 or GCD22_RS00790 [WP_010640703_1].
- H2O [extracellular space] <=> H2O [periplasm]. H2O transport via diffusion (extracellular to periplasm), encoded by WP_010637185.1 or WP_010637586.1 or WP_010639415.1 or GCD22_RS00790 [WP_010640703_1] or WP_010641056.1 (can also be spontaneous).
- Hydrogen sulfide [extracellular space] <=> Hydrogen sulfide [periplasm]. H2s transport via diffusion (extracellular to periplasm), no gene assigned.
- H2 [extracellular space] <=> H2 [periplasm]. Hydrogen transport via diffusion (extracellular to periplasm), encoded by WP_010637586.1 or GCD22_RS00790 [WP_010640703_1].
- H+ [extracellular space] <=> H+ [periplasm]. Proton transport via diffusion (extracellular to periplasm), encoded by WP_010637586.1 or GCD22_RS00790 [WP_010640703_1].
- L-Isoleucine [extracellular space] <=> L-Isoleucine [periplasm]. L-isoleucine transport via diffusion (extracellular to periplasm), encoded by WP_010637586.1 or GCD22_RS00790 [WP_010640703_1].
- Potassium [extracellular space] <=> Potassium [periplasm]. Potassium transport via diffusion (extracellular to periplasm), encoded by WP_010637586.1 or GCD22_RS00790 [WP_010640703_1].
- L-Leucine [extracellular space] <=> L-Leucine [periplasm]. L-leucine transport via diffusion (extracellular to periplasm), encoded by WP_010637586.1 or GCD22_RS00790 [WP_010640703_1].
- Methanol [extracellular space] <=> Methanol [periplasm]. Methanol transport via diffusion (extracellular to periplasm), encoded by WP_010637586.1 or GCD22_RS00790 [WP_010640703_1].
- Magnesium [extracellular space] <=> Magnesium [periplasm]. Magnesium (Mg+2) transport via diffusion (extracellular to periplasm), encoded by WP_010637586.1 or GCD22_RS00790 [WP_010640703_1].
- Mn2+ [extracellular space] <=> Mn2+ [periplasm]. Manganese (Mn+2) transport via diffusion (extracellular to periplasm), encoded by WP_010637586.1 or GCD22_RS00790 [WP_010640703_1].
- Molybdate [extracellular space] <=> Molybdate [periplasm]. Molybdate transport via diffusion (extracellular to periplasm), encoded by WP_010637586.1 or GCD22_RS00790 [WP_010640703_1].
- Sodium [extracellular space] <=> Sodium [periplasm]. Sodium transport via diffusion (extracellular to periplasm), encoded by WP_010637586.1 or GCD22_RS00790 [WP_010640703_1].
- Ammonium [extracellular space] <=> Ammonium [periplasm]. Ammonia transport via diffusion (extracellular to periplasm), encoded by WP_010637586.1 or GCD22_RS00790 [WP_010640703_1] (can also be spontaneous).
- Nickel [extracellular space] <=> Nickel [periplasm]. Nickel transport via diffusion (extracellular to periplasm), encoded by WP_010637586.1 or GCD22_RS00790 [WP_010640703_1].
- Nitrite [extracellular space] <=> Nitrite [periplasm]. Nitrite transport via diffusion (extracellular to periplasm), encoded by WP_010637586.1 or GCD22_RS00790 [WP_010640703_1].
- Nitrate [extracellular space] <=> Nitrate [periplasm]. Nitrate transport via diffusion (extracellular to periplasm), encoded by WP_010637586.1 or GCD22_RS00790 [WP_010640703_1].
- Phosphate [extracellular space] <=> Phosphate [periplasm]. Phosphate transport via diffusion (extracellular to periplasm), encoded by WP_010637586.1 or GCD22_RS00790 [WP_010640703_1].
- Phenylpropanoate [extracellular space] <=> Phenylpropanoate [periplasm]. 3-phenylpropionate transport via diffusion (extracellular to periplasm), no gene assigned.
- L-Prolinylglycine [extracellular space] <=> L-Prolinylglycine [periplasm]. L-Prolinylglycine transport via diffusion (extracellular to periplasm), no gene assigned.
- Putrescine [extracellular space] <=> Putrescine [periplasm]. Putrescine transport via diffusion (extracellular to periplasm), no gene assigned.
- Pyruvate [extracellular space] <=> Pyruvate [periplasm]. Pyruvate transport via diffusion (extracellular to periplasm), encoded by WP_010637586.1 or GCD22_RS00790 [WP_010640703_1].
- Quinate [extracellular space] <=> Quinate [periplasm]. Quinate transport via diffusion (extracellular to periplasm), no gene assigned.
- Sulfite [extracellular space] <=> Sulfite [periplasm]. Sulfite transport via diffusion (extracellular to periplasm), encoded by WP_010637586.1 or GCD22_RS00790 [WP_010640703_1].
- Sulfate [extracellular space] <=> Sulfate [periplasm]. Sulfate transport via diffusion (extracellular to periplasm), encoded by WP_010637586.1 or GCD22_RS00790 [WP_010640703_1].
- Thiosulfate [extracellular space] <=> Thiosulfate [periplasm]. Thiosulfate transport via diffusion (extracellular to periplasm), encoded by WP_010637586.1 or GCD22_RS00790 [WP_010640703_1].
- L-Tyrosine [extracellular space] <=> L-Tyrosine [periplasm]. L-tyrosine transport via diffusion (extracellular to periplasm), no gene assigned.
- L-Valine [extracellular space] <=> L-Valine [periplasm]. L-valine transport via diffusion (extracellular to periplasm), encoded by WP_010637586.1 or GCD22_RS00790 [WP_010640703_1].
- Zinc [extracellular space] <=> Zinc [periplasm]. Zinc (Zn+2) transport via diffusion (extracellular to periplasm), encoded by WP_010637586.1 or GCD22_RS00790 [WP_010640703_1].